Streptomycin biosynthesis - Trichlorobacter lovleyi
KEGG pathway glo00521
Organism: Trichlorobacter lovleyi (Prokaryotes > Bacteria > Thermodesulfobacteriota > Trichlorobacter)
Genes are placed on KEGG's reference pathway by orthology. The organism may not use every step.
Class: Metabolism > Biosynthesis of other secondary metabolites

dTDP-L-Rha biosynthesis, Glc-1P => dTDP-L-Rha (module M00793, complete in this genome):
1. D-Glucose 1-phosphate => dTDP-glucose. dTTP + D-Glucose 1-phosphate <=> Diphosphate + dTDP-glucose (R02328, EC 2.7.7.24). Catalysed by glucose-1-phosphate thymidylyltransferase: Glov_0478.
2. dTDP-glucose => dTDP-4-oxo-6-deoxy-D-glucose. dTDP-glucose <=> dTDP-4-oxo-6-deoxy-D-glucose + H2O (R06513, EC 4.2.1.46). Catalysed by dTDP-glucose 4,6-dehydratase: Glov_1658.
3. dTDP-4-oxo-6-deoxy-D-glucose <=> dTDP-4-dehydro-beta-L-rhamnose (R06514, EC 5.1.3.13). Catalysed by dTDP-4-dehydrorhamnose 3,5-epimerase: Glov_1838.
4. dTDP-4-dehydro-beta-L-rhamnose => dTDP-L-rhamnose. dTDP-L-rhamnose + NADP+ <=> dTDP-4-dehydro-beta-L-rhamnose + NADPH + H+ (R02777, EC 1.1.1.133). Catalysed by dTDP-4-dehydrorhamnose reductase: Glov_1659.

Further reactions:
  1D-myo-Inositol 3-phosphate => myo-Inositol. 1D-myo-Inositol 3-phosphate + H2O <=> myo-Inositol + Orthophosphate (R01187, EC 3.1.3.25). Catalysed by myo-inositol-1(or 4)-monophosphatase: Glov_0416.
  D-Glucose => D-Glucose 6-phosphate. ATP + D-Glucose <=> ADP + D-Glucose 6-phosphate (R00299, EC 2.7.1.2). Catalysed by glucokinase: Glov_1263.

Modules complete in this genome:
  dTDP-L-Rha biosynthesis, Glc-1P => dTDP-L-Rha (M00793)
